A KEGG organism pathway
Organism: Pseudoalteromonas spongiae (Prokaryotes > Bacteria > other Gammaproteobacteria > Pseudoalteromonas)
Derived from the reference map by orthology, which does not show that the pathway is active here.

## Reactions
5-Fluoromuconolactone => 2-Maleylacetate. 5-Fluoromuconolactone + H2O <=> 2-Maleylacetate + Hydrofluoric acid (R08120, EC 3.1.1.45). Catalysed by carboxymethylenebutenolidase: PSPO_b0998.
4-Fluoromuconolactone => 2-Maleylacetate. 4-Fluoromuconolactone + H2O <=> 2-Maleylacetate + Hydrofluoric acid (R08121, EC 3.1.1.45). Catalysed by carboxymethylenebutenolidase: PSPO_b0998.

This pathway is Fluorobenzoate degradation - Pseudoalteromonas spongiae.
KEGG pathway pspo00364
Class: Metabolism > Xenobiotics biodegradation and metabolism
